A KEGG organism pathway
Organism: Nocardioidaceae bacterium TYQ2 (Prokaryotes > Bacteria > Actinomycetota > unclassified Nocardioidaceae)
Genes are placed on KEGG's reference pathway by orthology. The organism may not use every step.

[Interactions and regulation (reference wiring, genes placed by orthology)]
  Key: -> activation, -| inhibition, => induced expression, =| repressed expression, --- binding, -+- dissociation, ..> indirect effect, -/- lost interaction, ... state change.
  ptsP -> KLP28_04345 [ptsH] (phosphorylation)
  KLP28_04345 [ptsH] -> KLP28_04350 [fruA] (phosphorylation)
  KLP28_04355 [fruK] is linked to beta-D-Fructose 1,6-bisphosphate (relation type not given)

[Genes]
  ptsP (KLP28_04365): phosphoenolpyruvate--protein phosphotransferase [K08483; EC 2.7.3.9]
  KLP28_04345: HPr family phosphocarrier protein [K02784]
  KLP28_04350: fructose-specific PTS transporter subunit EIIC [K02770; EC 2.7.1.202]
  KLP28_04355: hexose kinase [K00882; EC 2.7.1.56]

The pathway described above: Phosphotransferase system (PTS) - Nocardioidaceae bacterium TYQ2
KEGG pathway nbt02060
Class: Environmental Information Processing > Membrane transport
